Organism: Nocardia farcinica IFM 10152. Proteins placed by automatic annotation (unreviewed entries).

Sub-pathway: 2-amino-4-hydroxy-6-hydroxymethyl-7,8-dihydropteridine diphosphate from 7,8-dihydroneopterin triphosphate
Step 3 of 4: dihydroneopterin aldolase (EC 4.1.2.25); 7,8-dihydroneopterin oxygenase (EC 1.13.11.81). Genes: NFA_4010 (Q5Z2U8)
  7,8-dihydroneopterin = 6-hydroxymethyl-7,8-dihydropterin + glycolaldehyde [RHEA:10540]
  7,8-dihydroneopterin + O2 = 7,8-dihydroxanthopterin + glycolaldehyde + formate + H(+) [RHEA:45332]
Step 4 of 4: 2-amino-4-hydroxy-6-hydroxymethyldihydropteridine diphosphokinase (EC 2.7.6.3). Genes: folK (NFA_4020, Q5Z2U7)
  6-hydroxymethyl-7,8-dihydropterin + ATP = (7,8-dihydropterin-6-yl)methyl diphosphate + AMP + H(+) [RHEA:11412]

Sub-pathway: 7,8-dihydrofolate from 2-amino-4-hydroxy-6-hydroxymethyl-7,8-dihydropteridine diphosphate and 4-aminobenzoate
Step 1 of 2: dihydropteroate synthase (EC 2.5.1.15). Genes: folP (NFA_4000, Q5Z2U9)
  (7,8-dihydropterin-6-yl)methyl diphosphate + 4-aminobenzoate = 7,8-dihydropteroate + diphosphate [RHEA:19949]

Sub-pathway: 5,6,7,8-tetrahydrofolate from 7,8-dihydrofolate
Step 1 of 1: dihydrofolate reductase (EC 1.5.1.3). Genes: dfrA (NFA_50230, Q5YPL6)
  (6S)-5,6,7,8-tetrahydrofolate + NADP(+) = 7,8-dihydrofolate + NADPH + H(+) [RHEA:15009]

Not placed at a step:
Other members. Genes: folP2 (NFA_47370, Q5YQF2)

Pathway: tetrahydrofolate biosynthesis (cofactor biosynthesis) in Nocardia farcinica IFM 10152.
